MapMan bin: RNA processing > pre-mRNA splicing > U2-type-intron-specific major spliceosome > U4/U6 small nuclear ribonucleoprotein particle (snRNP) > protein factor (NHP2L1/SNU13)
Species: Zostera marina
Database: MapMan bin assignment (PLAZA 5.0)
Identifier: 16.2.1.3.4
Parent bin: RNA processing > pre-mRNA splicing > U2-type-intron-specific major spliceosome > U4/U6 small nuclear ribonucleoprotein particle (snRNP)

Genes assigned to this bin (2):
- Zosma03g29330
- Zosma05g29620
